Protoporphyrin-IX biosynthesis in Eubacterium ramulus ATCC 29099

Class: Porphyrin-containing compound metabolism. Proteins placed by automatic annotation (unreviewed entries).

Sub-pathway: 5-aminolevulinate from L-glutamyl-tRNA(Glu)
Step 1 of 2: glutamyl-tRNA reductase (EC 1.2.1.70). Genes: hemA (HMPREF0373_02922, U2QM82)
  (S)-4-amino-5-oxopentanoate + tRNA(Glu) + NADP(+) = L-glutamyl-tRNA(Glu) + NADPH + H(+) [RHEA:12344]
Step 2 of 2: glutamate-1-semialdehyde 2,1-aminomutase (EC 5.4.3.8). Genes: hemL (HMPREF0373_02927, U2QM88)
  (S)-4-amino-5-oxopentanoate = 5-aminolevulinate [RHEA:14265]

Sub-pathway: coproporphyrinogen-III from 5-aminolevulinate
Step 1 of 4: porphobilinogen synthase (EC 4.2.1.24). Genes: HMPREF0373_02926 (U2QUJ5)
  2 5-aminolevulinate = porphobilinogen + 2 H2O + H(+) [RHEA:24064]
